Pathway: Arginine and proline metabolism - Aneurinibacillus sp. XH2
KEGG pathway anx00330
Organism: Aneurinibacillus sp. XH2 (Prokaryotes > Bacteria > Bacilli > Aneurinibacillus)
Genes are placed on KEGG's reference pathway by orthology. The organism may not use every step.
Class: Metabolism > Amino acid metabolism

[Polyamine biosynthesis, arginine => agmatine => putrescine => spermidine (module M00133, complete in this genome)]
1. L-Arginine => Agmatine. L-Arginine <=> Agmatine + CO2 (R00566, EC 4.1.1.19). Catalysed by arginine decarboxylase: ACH33_06530.
2. Agmatine => Putrescine. Agmatine + H2O <=> Putrescine + Urea (R01157, EC 3.5.3.11). Catalysed by agmatinase: ACH33_01180, ACH33_16175, ACH33_17110.
3. New starting compound: S-Adenosyl-L-methionine => S-Adenosylmethioninamine. S-Adenosyl-L-methionine + H+ <=> S-Adenosylmethioninamine + CO2 (R00178, EC 4.1.1.50). Catalysed by S-adenosylmethionine decarboxylase: ACH33_06560, ACH33_09350.
4. S-Adenosylmethioninamine + Putrescine => Spermidine. S-Adenosylmethioninamine + Putrescine <=> 5'-Methylthioadenosine + Spermidine (R01920, EC 2.5.1.16). Catalysed by spermidine synthase: ACH33_00815, ACH33_01175.

[Proline metabolism (module M00972, complete in this genome)]
1. L-Ornithine <=> L-Glutamate 5-semialdehyde. L-Ornithine + 2-Oxoglutarate <=> L-Glutamate 5-semialdehyde + L-Glutamate (R00667, EC 2.6.1.13). Catalysed by ornithine--oxo-acid transaminase: rocD (ACH33_02930).
2. L-Glutamate 5-semialdehyde <=> (S)-1-Pyrroline-5-carboxylate. L-Glutamate 5-semialdehyde <=> (S)-1-Pyrroline-5-carboxylate + H2O (R03314). Non-enzymatic.
3. (S)-1-Pyrroline-5-carboxylate <=> L-Proline. L-Proline + NAD+ <=> (S)-1-Pyrroline-5-carboxylate + NADH + H+ (R01248, EC 1.5.1.2). Catalysed by pyrroline-5-carboxylate reductase: ACH33_03065. Alternatively: L-Proline + NADP+ <=> (S)-1-Pyrroline-5-carboxylate + NADPH + H+ (R01251, EC 1.5.1.2). Catalysed by pyrroline-5-carboxylate reductase: ACH33_03065.
4. L-Proline => (S)-1-Pyrroline-5-carboxylate. L-Proline + Quinone <=> (S)-1-Pyrroline-5-carboxylate + Hydroquinone (R01253, EC 1.5.5.2). Catalysed by proline dehydrogenase: ACH33_10705, ACH33_03735.

[Proline biosynthesis, glutamate => proline (module M00015, complete in this genome)]
1. L-Glutamate => L-Glutamyl 5-phosphate. ATP + L-Glutamate <=> ADP + L-Glutamyl 5-phosphate (R00239, EC 2.7.2.11). Catalysed by glutamate 5-kinase: ACH33_03075.
2. L-Glutamyl 5-phosphate => L-Glutamate 5-semialdehyde. L-Glutamate 5-semialdehyde + Orthophosphate + NADP+ <=> L-Glutamyl 5-phosphate + NADPH + H+ (R03313, EC 1.2.1.41). Catalysed by glutamate-5-semialdehyde dehydrogenase: proA (ACH33_03070).
3. L-Glutamate 5-semialdehyde <=> (S)-1-Pyrroline-5-carboxylate. L-Glutamate 5-semialdehyde <=> (S)-1-Pyrroline-5-carboxylate + H2O (R03314). Non-enzymatic.
4. (S)-1-Pyrroline-5-carboxylate <=> L-Proline. Reaction R01251 (ACH33_03065), as in step 3 of module M00972.

[Further reactions]
N4-Acetylaminobutanal => 4-Acetamidobutanoate. N4-Acetylaminobutanal + NAD+ + H2O <=> 4-Acetamidobutanoate + NADH + H+ (R05050, EC 1.2.1.3). Catalysed by aldehyde dehydrogenase (NAD+): ACH33_09655, ACH33_13110.
L-Glutamate 5-semialdehyde => L-Glutamate. L-Glutamate 5-semialdehyde + NADP+ + H2O <=> L-Glutamate + NADPH + H+ (R13148, EC 1.2.1.88). Catalysed by 1-pyrroline-5-carboxylate dehydrogenase: ACH33_02925, ACH33_03730.
L-Arginine => L-Ornithine. L-Arginine + H2O <=> L-Ornithine + Urea (R00551, EC 3.5.3.1). Catalysed by arginase: ACH33_17365.
N-Carbamoylputrescine => Putrescine. N-Carbamoylputrescine + H2O <=> Putrescine + CO2 + Ammonia (R01152, EC 3.5.1.53). Catalysed by N-carbamoylputrescine amidase: ACH33_05825.
4-Aminobutyraldehyde => 4-Aminobutanoate. 4-Aminobutyraldehyde + NADP+ + H2O <=> 4-Aminobutanoate + NADPH + H+ (R01986, EC 1.2.1.3). Catalysed by aldehyde dehydrogenase (NAD+): ACH33_09655, ACH33_13110.
4-Aminobutyraldehyde => 4-Aminobutanoate. 4-Aminobutyraldehyde + NAD+ + H2O <=> 4-Aminobutanoate + NADH + H+ (R02549, EC 1.2.1.3). Catalysed by aldehyde dehydrogenase (NAD+): ACH33_09655, ACH33_13110.
Putrescine => 4-Aminobutyraldehyde. Putrescine + 2-Oxoglutarate <=> 4-Aminobutyraldehyde + L-Glutamate (R01155, EC 2.6.1.82). Catalysed by putrescine aminotransferase: ACH33_17060.
N-Methylhydantoin <=> N-Carbamoylsarcosine. ATP + N-Methylhydantoin + 2 H2O <=> ADP + Orthophosphate + N-Carbamoylsarcosine (R03187, EC 3.5.2.14). Catalysed by N-methylhydantoinase A: ACH33_10145; N-methylhydantoinase B: ACH33_10140.
L-Glutamate 5-semialdehyde => L-Glutamate. L-Glutamate 5-semialdehyde + NAD+ + H2O <=> L-Glutamate + NADH + H+ (R00245, EC 1.2.1.88). Catalysed by 1-pyrroline-5-carboxylate dehydrogenase: ACH33_02925, ACH33_03730.
(S)-1-Pyrroline-5-carboxylate => L-Glutamate. (S)-1-Pyrroline-5-carboxylate + NAD+ + 2 H2O <=> L-Glutamate + NADH + H+ (R00707, EC 1.2.1.88). Catalysed by 1-pyrroline-5-carboxylate dehydrogenase: ACH33_02925, ACH33_03730.
L-1-Pyrroline-3-hydroxy-5-carboxylate => Hydroxyproline. Hydroxyproline + NAD+ <=> L-1-Pyrroline-3-hydroxy-5-carboxylate + NADH + H+ (R03291, EC 1.5.1.2). Catalysed by pyrroline-5-carboxylate reductase: ACH33_03065.
L-1-Pyrroline-3-hydroxy-5-carboxylate => Hydroxyproline. Hydroxyproline + NADP+ <=> L-1-Pyrroline-3-hydroxy-5-carboxylate + NADPH + H+ (R03293, EC 1.5.1.2). Catalysed by pyrroline-5-carboxylate reductase: ACH33_03065.
L-4-Hydroxyglutamate semialdehyde => L-erythro-4-Hydroxyglutamate. L-erythro-4-Hydroxyglutamate + NADH + H+ <=> L-4-Hydroxyglutamate semialdehyde + NAD+ + H2O (R05051, EC 1.2.1.88). Catalysed by 1-pyrroline-5-carboxylate dehydrogenase: ACH33_02925, ACH33_03730.
L-erythro-4-Hydroxyglutamate => (4R)-4-Hydroxy-2-oxoglutarate. L-erythro-4-Hydroxyglutamate + 2-Oxoglutarate <=> (4R)-4-Hydroxy-2-oxoglutarate + L-Glutamate (R05052, EC 2.6.1.1). Catalysed by aspartate aminotransferase: ACH33_12135.
L-1-Pyrroline-3-hydroxy-5-carboxylate => L-erythro-4-Hydroxyglutamate. L-1-Pyrroline-3-hydroxy-5-carboxylate + NAD+ + 2 H2O <=> L-erythro-4-Hydroxyglutamate + NADH + H+ (R04444, EC 1.2.1.88). Catalysed by 1-pyrroline-5-carboxylate dehydrogenase: ACH33_02925, ACH33_03730.
L-1-Pyrroline-3-hydroxy-5-carboxylate => L-erythro-4-Hydroxyglutamate. L-1-Pyrroline-3-hydroxy-5-carboxylate + NADP+ + 2 H2O <=> L-erythro-4-Hydroxyglutamate + NADPH + H+ (R04445, EC 1.2.1.88). Catalysed by 1-pyrroline-5-carboxylate dehydrogenase: ACH33_02925, ACH33_03730.
L-Proline <=> D-Proline (R01255, EC 5.1.1.4). Catalysed by proline racemase: ACH33_11375.

[Modules complete in this genome]
Polyamine biosynthesis, arginine => agmatine => putrescine => spermidine (M00133)
Proline biosynthesis, glutamate => proline (M00015)
Proline degradation, proline => glutamate (M00970)
Proline metabolism (M00972)
